Organism: Clostridium bornimense. Proteins placed by automatic annotation (unreviewed entries).

Member: beta-ketoacyl-[acyl-carrier-protein] synthase III (EC 2.3.1.180); branched-chain beta-ketoacyl-[acyl-carrier-protein] synthase (EC 2.3.1.300). Genes: fabH (CM240_2652, W6RYQ0)
  malonyl-[ACP] + acetyl-CoA + H(+) = 3-oxobutanoyl-[ACP] + CO2 + CoA [RHEA:12080]
  2-methylpropanoyl-CoA + malonyl-[ACP] + H(+) = 4-methyl-3-oxopentanoyl-[ACP] + CO2 + CoA [RHEA:42268]
  3-methylbutanoyl-CoA + malonyl-[ACP] + H(+) = 5-methyl-3-oxohexanoyl-[ACP] + CO2 + CoA [RHEA:42272]
  (2S)-2-methylbutanoyl-CoA + malonyl-[ACP] + H(+) = (4S)-4-methyl-3-oxohexanoyl-[ACP] + CO2 + CoA [RHEA:42276]
Member: 3-oxoacyl-[acyl-carrier-protein] reductase (EC 1.1.1.100). Genes: fabG (CM240_2649, W6RZ63)
  a (3R)-hydroxyacyl-[ACP] + NADP(+) = a 3-oxoacyl-[ACP] + NADPH + H(+) [RHEA:17397]
Member: trans-2-enoyl-CoA reductase (NAD(+)) (EC 1.3.1.44). Genes: fabV (CM240_1067, W6RUC4)
  a 2,3-saturated acyl-CoA + NAD(+) = a (2E)-enoyl-CoA + NADH + H(+) [RHEA:18177]
Member: beta-ketoacyl-[acyl-carrier-protein] synthase I (EC 2.3.1.41); beta-ketoacyl-[acyl-carrier-protein] synthase II (EC 2.3.1.179). Genes: fabF (CM240_2648, W6S5Z5)
  a fatty acyl-[ACP] + malonyl-[ACP] + H(+) = a 3-oxoacyl-[ACP] + holo-[ACP] + CO2 [RHEA:22836]
  (9Z)-hexadecenoyl-[ACP] + malonyl-[ACP] + H(+) = 3-oxo-(11Z)-octadecenoyl-[ACP] + holo-[ACP] + CO2 [RHEA:55040]
Other members. Genes: CM240_2647 (W6RYP4), acpP (CM240_1896, W6RZL0), acpP (CM240_1033, W6S1M8)

Pathway: fatty acid biosynthesis (lipid metabolism) in Clostridium bornimense.
